# Nucleotide excision repair - Sphingomonas sanguinis
KEGG pathway ssag03420
Organism: Sphingomonas sanguinis (Prokaryotes > Bacteria > Alphaproteobacteria > Sphingomonas)
Derived from the reference map by orthology, which does not show that the pathway is active here.
Class: Genetic Information Processing > Replication and repair

Genes:
* KV697_03240: DEAD/DEAH box helicase [K03723; EC 5.6.2.4]
* mfd (KV697_03735): transcription-repair coupling factor [K03723; EC 5.6.2.4]
* uvrA (KV697_08920): excinuclease ABC subunit UvrA [K03701]
* uvrB (KV697_07715): excinuclease ABC subunit UvrB [K03702]
* uvrC (KV697_07305): excinuclease ABC subunit UvrC [K03703]
* KV697_02345: UvrD-helicase domain-containing protein [K03657; EC 5.6.2.4]
* polA (KV697_12145): DNA polymerase I [K02335; EC 2.7.7.7]
* ligA (KV697_07185): NAD-dependent DNA ligase LigA [K01972; EC 6.5.1.2]
